Organism: Mus musculus
Source: TargetScanHuman 8.0
Method: default predictions from seed matches in 3' UTRs; a lower score predicts stronger repression; sites lie in this species' sequence aligned to the human 3' UTR, and genes are matched by the human symbol

Cumulative weighted context++ score -0.4 or lower (37):
AC007375.1, Arhgef39, Atg9b, Atoh8, C1orf85, Camk2n2, Ciita, Dcaf7, Fam181b, Frmpd3, Fsd1, Gpr3, Lpp, Max, Mpz, Msi2, Nnt, Pacs1, Pak1, Phb2, Plxna4, Rab8b, Rasgrp2, Rbpms, Rho,
Scn11a, Sertad3, Sh3pxd2a, St8sia2, Szt2, Taf1d, Tfr2, Tmub2, Tub, Vac14, Vps26a, Zmat2

Score from -0.4 to -0.2 (71):
Dnm1, Dag1, C2orf91, Atp6v1c2, Slc41a1, Vwa1, Wdtc1, Tor1b, Arl2bp, Fam222b, Ctdnep1, Cd79a, Parp16, C17orf78, Bcas3, Lamtor1, Hpcal4, Ywhag, Abhd2, Zswim6, Ntmt1, Lypd6, Sgsm2, Pax5, Pax3,
Apoa5, Snip1, Adamtsl3, Zfp740, Pank3, Trim3, Agpat4, Mbd6, Efna1, Hoxb6, PPAN-P2RY11, Cbln3, Tpd52l2, Sox5, Drgx, Elovl6, Pomgnt1, Clcn6, Pou6f1, Nkain4, CTD-2207O23.12, Trp53inp2, Mrs2, Rab15, Upf2,
Cdk8, Chd9, Racgap1, Cdx1, Haus5, Eps8l1, Faf2, Evx2, Tom1l2, Dmtn, Ubr2, Baz2a, Snx21, Zbtb20, Naaladl1, Mgat5b, Zfp202, Mef2d, Des, Rasl10a, Nf2

Score weaker than -0.2, or not scored (170):
Arhgef15, Trim66, Osbp, Tnpo2, D630045J12Rik, Gdf11, Stx5a, Gabrq, Slc23a2, Epn2, Clcn5, Itpk1, Atxn1l, Lrp4, Zdhhc5, Sox12, Phf21a, Ddn, Atxn7l3, C16orf70, Celsr2, Zfp91, Ube2i, Actr1a, Lzts3,
C9orf114, Nin, Syn1, Rc3h1, Tmem120b, Pde7a, Slc16a2, Plcb3, Dchs1, Nploc4, Ppfia4, Fam199x, Rnf207, Unc5b, Mfrp, Ppargc1a, Peg10, Naga, Plxnc1, Strbp, Slc25a53, Tbck, Snph, Tmem151a, Scube3,
Mllt3, Zfhx2, Oxsr1, Onecut2, Dph1, Ric1, Ythdc1, Klhdc10, Rgp1, Nova1, Mideas, Zbtb39, Tbc1d25, Nt5dc3, Zdhhc8, Celf1, Pak4, Gabrb3, Pakap, Klf13, Grin1, Plec, Surf2, Rara, Sema4d,
Carhsp1, Lrrc7, Adcyap1r1, Nrg2, Dvl3, Emc10, Pea15a, Glis3, Ppm1h, Sptlc2, Sf1, Smg1, Mctp1, Srrd, Mier2, Tmed8, Igf2bp2, Crhr2, Mxd1, Armc8, Ttc9c, Cadm2, Ago1, Grk5, Cep85,
Nab2, Dpysl3, Atxn7l3b, Rapgefl1, GDF5OS, Otof, Fkbp4, Lrrc27, Amer1, Qsox1, Shisal1, Bnc2, Usp47, Slc39a14, Nmt1, Mpi, Thra, Igfbp5, Tex261, Pdk3, Nsun5, Otud7a, Hdac5, Kcnj11, Ttc28,
Stk10, Kif18b, Secisbp2, Ccar2, Rbp2, Abca9, Fam53c, Onecut1, Bend6, Cntnap1, Thtpa, Htra2, Pde3a, Tmem181a, Gpn2, Tstd2, Taok1, Mga, Slc25a25, Plekhm3, Mgst3, Etnk1, Pten, Slc38a1, Mdga1,
Nelfe, Fmnl3, Kdsr, Cmtm4, Syt2, Itpkc, E2f2, Polr3d, Jund, Ksr1, Ino80, Ankrd52, Med19, Wnk3, Rora, Cops7b, Src, KIAA1549L, Tmem151b, Arhgap9

microRNA family: miR-485-5p/1962 (seed GAGGCUG)
Members: mmu-miR-1962 AGAGGCUGGCACUGGGACACAU; mmu-miR-485-5p AGAGGCUGGCCGUGAUGAAUUC
